Protein homeostasis > ubiquitin-proteasome system > ubiquitin-fold protein conjugation > ubiquitin conjugation (ubiquitylation) > ubiquitin-ligase E3 activities > RING-domain E3 ligase activities > RING-H2-class ligase activities > ubiquitin protein ligase (RFI2)
Calamus simplicifolius, MapMan bin assignment (PLAZA 5.0)

Identifier: 19.2.2.1.4.3.3.6
Parent bin: Protein homeostasis > ubiquitin-proteasome system > ubiquitin-fold protein conjugation > ubiquitin conjugation (ubiquitylation) > ubiquitin-ligase E3 activities > RING-domain E3 ligase activities > RING-H2-class ligase activities

Genes assigned to this bin (4):
CALSI_Maker00002990, CALSI_Maker00021633, CALSI_Maker00033695, CALSI_Maker00048738
